Type III secretion system in Changchengzhania lutea SM1355

Genome GCF_006974145.1 (Bacteroidota); 2 of 37 orthologous groups present.

- MltE, Lytic murein transglycosylase or regulatory protein (may contain LysM/invasin domain), includes type III secretion system proteins IagB/IpgF/YsaH (COG0741): FAF07_RS02205 (WP_142783566.1, 309 aa)
- YopM, Type III secretion system effector YopM, contains leucine-rich repeats (COG4886): FAF07_RS10395 (WP_142785050.1, 274 aa)
Not found in this genome: FlgN (COG3418), LcrH (COG6021), LcrQ (COG6030), SctA (COG6009), SctB (COG6010), SctD (COG6011), SctE (COG5613), SctF (COG6012), SctG (COG3126), SctI (COG6013), SctJ (COG4669), SctK (COG6014), SctL (COG1317), SctN (COG1157), SctO (COG6015), SctP (COG6016), SctQ (COG1886), SctR (COG4790), SctS (COG4794), SctT (COG4791), SctU (COG4792), SctV (COG4789), SctW (COG6017), SycN (COG6023), TyeA (COG6024), YlqH (COG2257), YopE (COG6025), YopH (COG5599), YopP (COG6026), YopR (COG6028), YopT (COG6029), YscB (COG6020), YscE (COG6019), YscG (COG6018), YscX (COG6022)
